Organism: Macaca mulatta

Ligands in cell-cell communication lists:
- ADA: listed by ConnectomeDB2025; inferred from the human pair; PMID 15213224
- CCL5 (C-C motif chemokine 5): listed by ConnectomeDB2025; inferred from the human pair; PMID 9516414
- FN1: listed by ConnectomeDB2025; inferred from the human pair; PMID 12716896

Receptor: DPP4